5-phospho-alpha-D-ribose 1-diphosphate biosynthesis in Targowskia paracuniculus

Class: Metabolic intermediate biosynthesis. Proteins placed by automatic annotation (unreviewed entries).

Sub-pathway: 5-phospho-alpha-D-ribose 1-diphosphate from D-ribose 5-phosphate (route I)
Step 1 of 1: ribose-phosphate diphosphokinase (EC 2.7.6.1). Genes: prs (B0187_05200, A0A1T0ARY4)
  D-ribose 5-phosphate + ATP = 5-phospho-alpha-D-ribose 1-diphosphate + AMP + H(+) [RHEA:15609]

Not placed at a step:
Member: phosphopentomutase (EC 5.4.2.7). Genes: deoB (B0187_09850, A0A1T0APS4)
  2-deoxy-alpha-D-ribose 1-phosphate = 2-deoxy-D-ribose 5-phosphate [RHEA:27658]
  alpha-D-ribose 1-phosphate = D-ribose 5-phosphate [RHEA:18793]
